L-alanine degradation via transaminase pathway in Circinella minor

Class: Amino-acid degradation. Proteins placed by automatic annotation (unreviewed entries).

Other members. Genes: INT45_008692 (A0A8H7S5P8), INT45_006331 (A0A8H7VF38)
